L-threonine biosynthesis in Musa balbisiana

Class: Amino-acid biosynthesis. Proteins placed by automatic annotation (unreviewed entries).

Sub-pathway: L-threonine from L-aspartate
Step 1 of 5: aspartate kinase (EC 2.7.2.4). Genes: C4D60_Mb10t22520 (A0A4S8IYX9), C4D60_Mb08t00570 (A0A4S8K0G5), C4D60_Mb08t08440 (A0A4S8K2B3)
  L-aspartate + ATP = 4-phospho-L-aspartate + ADP [RHEA:23776]
Step 1 of 5: aspartate kinase (EC 2.7.2.4); homoserine dehydrogenase (EC 1.1.1.3). Genes: C4D60_Mb05t01690 (A0A4S8JSZ8)
  L-aspartate + ATP = 4-phospho-L-aspartate + ADP [RHEA:23776]
  L-homoserine + NAD(+) = L-aspartate 4-semialdehyde + NADH + H(+) [RHEA:15757]
  L-homoserine + NADP(+) = L-aspartate 4-semialdehyde + NADPH + H(+) [RHEA:15761]
Step 2 of 5: aspartate-semialdehyde dehydrogenase (EC 1.2.1.11). Genes: C4D60_Mb10t12180 (A0A4S8IWL9)
  L-aspartate 4-semialdehyde + phosphate + NADP(+) = 4-phospho-L-aspartate + NADPH + H(+) [RHEA:24284]
Step 5 of 5: threonine synthase (EC 4.2.3.1). Genes: C4D60_Mb08t03550 (A0A4S8K120), C4D60_Mb04t00700 (A0A4S8K8P9)
  O-phospho-L-homoserine + H2O = L-threonine + phosphate [RHEA:10840]

Not placed at a step:
Other members. Genes: C4D60_Mb04t35200 (A0A4S8KH54), C4D60_Mb08t08670 (A0A4V4H8T4)
